TCA cycle, glyoxylate bypass in Chelativorans AA-79

Genome GCF_029457495.1 (Alphaproteobacteria); 2 of 2 orthologous groups present.

- AceA, Isocitrate lyase (COG2224; EC 4.1.3.1): PVE73_RS22235 (WP_277364338.1, 429 aa)
  D-threo-isocitrate = glyoxylate + succinate
- AceB, Malate synthase (COG2225; EC 2.3.3.9): PVE73_RS25015 (WP_277364827.1, 726 aa)
  glyoxylate + acetyl-CoA + H2O = (S)-malate + CoA + H(+)
